MapMan bin: Protein translocation > mitochondrion > inner mitochondrion membrane TIM translocation system > accessory PAM module > chaperone component mtHSP70
Species: Manihot esculenta
Database: MapMan bin assignment (MapMan store resource 540)
Identifier: 23.2.2.6.2
Parent bin: Protein translocation > mitochondrion > inner mitochondrion membrane TIM translocation system > accessory PAM module

Genes assigned to this bin (2):
- LOC110619268 (heat shock 70 kDa protein, mitochondrial)
- LOC110624838 (heat shock 70 kDa protein, mitochondrial)
